One subsystem of EMBL GEMs Yersinia ruckeri Big Creek 74, a genome-scale metabolic model of Yersinia ruckeri Big Creek 74: 3 reactions and 3 genes.
The model file names no subsystems; reactions are grouped by the subsystem or pathway that their identifiers have in BiGG, VMH, KEGG or MetaCyc, so a group may be only a fragment of its pathway.

reaction | equation | compartment | EC | gene rule | PMID
Glycine C acetyltransferase  irreversible | L-2-Amino-3-oxobutanoate + CoA → Acetyl-CoA + Glycine | cytosol | 2.3.1.37 | kbl [WP_038244710_1] | -
L-allo-Threonine Aldolase | L-Allo-threonine → Acetaldehyde + Glycine | cytosol | 4.1.2.5 | glyA [WP_004718051_1] or WP_038241504.1 | -
Threonine aldolase | L-Threonine → Acetaldehyde + Glycine | cytosol | 4.1.2.5 | glyA [WP_004718051_1] or WP_038241504.1 | -

Genes: kbl, glyA, WP_038241504.1

Subsystem: Glycine, serine, alanine, and threonine metabolism